# Fatty acid biosynthesis - Kosakonia calanthes
KEGG pathway kca00061
Organism: Kosakonia calanthes (Prokaryotes > Bacteria > Enterobacteria > Kosakonia)
Projected from a reference pathway through KEGG orthologs, so not all of it need apply to this organism.
Only part of this genome's gene assignments is listed here.
Class: Metabolism > Lipid metabolism

Fatty acid biosynthesis, elongation (module M00083, complete in this genome)
1. Acetyl-[acyl-carrier protein] + Malonyl-[acyl-carrier protein] => Acetoacetyl-[acp]. Acetyl-[acyl-carrier protein] + Malonyl-[acyl-carrier protein] <=> Acetoacetyl-[acp] + CO2 + Acyl-carrier protein (R04355, EC 2.3.1.41). Catalysed by 3-oxoacyl-[acyl-carrier-protein] synthase I: fabB (AAEY27_07150).
2. Acetoacetyl-[acp] <=> (3R)-3-Hydroxybutanoyl-[acyl-carrier protein]. Reaction R04533.
3. (3R)-3-Hydroxybutanoyl-[acyl-carrier protein] <=> But-2-enoyl-[acyl-carrier protein]. (3R)-3-Hydroxybutanoyl-[acyl-carrier protein] <=> But-2-enoyl-[acyl-carrier protein] + H2O (R04428, EC 4.2.1.59). Catalysed by 3-hydroxyacyl-[acyl-carrier protein] dehydratase / trans-2-decenoyl-[acyl-carrier protein] isomerase: fabA (AAEY27_14125); 3-hydroxyacyl-[acyl-carrier-protein] dehydratase: fabZ (AAEY27_17855).
4. But-2-enoyl-[acyl-carrier protein] <=> Butyryl-[acp]. Butyryl-[acp] + NAD+ <=> But-2-enoyl-[acyl-carrier protein] + NADH + H+ (R04429, EC 1.3.1.9). Catalysed by enoyl-[acyl-carrier protein] reductase I: fabI (AAEY27_10830). Alternatively: Butyryl-[acp] + NADP+ <=> But-2-enoyl-[acyl-carrier protein] + NADPH + H+ (R04430, EC 1.3.1.10). Catalysed by enoyl-[acyl-carrier protein] reductase I: fabI.
5. Butyryl-[acp] + Malonyl-[acyl-carrier protein] => 3-Oxohexanoyl-[acp]. Butyryl-[acp] + Malonyl-[acyl-carrier protein] <=> 3-Oxohexanoyl-[acp] + CO2 + Acyl-carrier protein (R04952, EC 2.3.1.41). Catalysed by 3-oxoacyl-[acyl-carrier-protein] synthase I: fabB.
6. 3-Oxohexanoyl-[acp] <=> (3R)-3-Hydroxyhexanoyl-[acyl-carrier protein]. Reaction R04953.
7. (3R)-3-Hydroxyhexanoyl-[acyl-carrier protein] <=> trans-Hex-2-enoyl-[acp]. (3R)-3-Hydroxyhexanoyl-[acyl-carrier protein] <=> trans-Hex-2-enoyl-[acp] + H2O (R04954, EC 4.2.1.59). Catalysed by 3-hydroxyacyl-[acyl-carrier protein] dehydratase / trans-2-decenoyl-[acyl-carrier protein] isomerase: fabA; 3-hydroxyacyl-[acyl-carrier-protein] dehydratase: fabZ.
8. trans-Hex-2-enoyl-[acp] <=> Hexanoyl-[acp]. Hexanoyl-[acp] + NAD+ <=> trans-Hex-2-enoyl-[acp] + NADH + H+ (R04955, EC 1.3.1.9). Catalysed by enoyl-[acyl-carrier protein] reductase I: fabI. Alternatively: Hexanoyl-[acp] + NADP+ <=> trans-Hex-2-enoyl-[acp] + NADPH + H+ (R04956, EC 1.3.1.10). Catalysed by enoyl-[acyl-carrier protein] reductase I: fabI.
9. Hexanoyl-[acp] + Malonyl-[acyl-carrier protein] => 3-Oxooctanoyl-[acp]. Hexanoyl-[acp] + Malonyl-[acyl-carrier protein] <=> 3-Oxooctanoyl-[acp] + CO2 + Acyl-carrier protein (R04957, EC 2.3.1.41). Catalysed by 3-oxoacyl-[acyl-carrier-protein] synthase I: fabB.
10. 3-Oxooctanoyl-[acp] <=> (3R)-3-Hydroxyoctanoyl-[acyl-carrier protein]. Reaction R04536.
11. (3R)-3-Hydroxyoctanoyl-[acyl-carrier protein] <=> trans-Oct-2-enoyl-[acp]. (3R)-3-Hydroxyoctanoyl-[acyl-carrier protein] <=> trans-Oct-2-enoyl-[acp] + H2O (R04537, EC 4.2.1.59). Catalysed by 3-hydroxyacyl-[acyl-carrier protein] dehydratase / trans-2-decenoyl-[acyl-carrier protein] isomerase: fabA; 3-hydroxyacyl-[acyl-carrier-protein] dehydratase: fabZ.
12. trans-Oct-2-enoyl-[acp] <=> Octanoyl-[acp]. Octanoyl-[acp] + NAD+ <=> trans-Oct-2-enoyl-[acp] + NADH + H+ (R04958, EC 1.3.1.9). Catalysed by enoyl-[acyl-carrier protein] reductase I: fabI. Alternatively: Octanoyl-[acp] + NADP+ <=> trans-Oct-2-enoyl-[acp] + NADPH + H+ (R04959, EC 1.3.1.10). Catalysed by enoyl-[acyl-carrier protein] reductase I: fabI.
13. Octanoyl-[acp] + Malonyl-[acyl-carrier protein] => 3-Oxodecanoyl-[acp]. Octanoyl-[acp] + Malonyl-[acyl-carrier protein] <=> 3-Oxodecanoyl-[acp] + CO2 + Acyl-carrier protein (R04960, EC 2.3.1.41). Catalysed by 3-oxoacyl-[acyl-carrier-protein] synthase I: fabB.
14. 3-Oxodecanoyl-[acp] <=> (3R)-3-Hydroxydecanoyl-[acyl-carrier protein]. Reaction R04534.
15. (3R)-3-Hydroxydecanoyl-[acyl-carrier protein] <=> trans-Dec-2-enoyl-[acp]. (3R)-3-Hydroxydecanoyl-[acyl-carrier protein] <=> trans-Dec-2-enoyl-[acp] + H2O (R04535, EC 4.2.1.59). Catalysed by 3-hydroxyacyl-[acyl-carrier protein] dehydratase / trans-2-decenoyl-[acyl-carrier protein] isomerase: fabA; 3-hydroxyacyl-[acyl-carrier-protein] dehydratase: fabZ.
16. trans-Dec-2-enoyl-[acp] <=> Decanoyl-[acp]. Decanoyl-[acp] + NAD+ <=> trans-Dec-2-enoyl-[acp] + NADH + H+ (R04961, EC 1.3.1.9). Catalysed by enoyl-[acyl-carrier protein] reductase I: fabI. Alternatively: Decanoyl-[acp] + NADP+ <=> trans-Dec-2-enoyl-[acp] + NADPH + H+ (R04962, EC 1.3.1.10). Catalysed by enoyl-[acyl-carrier protein] reductase I: fabI.
17. Decanoyl-[acp] + Malonyl-[acyl-carrier protein] => 3-Oxododecanoyl-[acp]. Decanoyl-[acp] + Malonyl-[acyl-carrier protein] <=> 3-Oxododecanoyl-[acp] + CO2 + Acyl-carrier protein (R04963, EC 2.3.1.41). Catalysed by 3-oxoacyl-[acyl-carrier-protein] synthase I: fabB.
18. 3-Oxododecanoyl-[acp] <=> (3R)-3-Hydroxydodecanoyl-[acyl-carrier protein]. Reaction R04964.
19. (3R)-3-Hydroxydodecanoyl-[acyl-carrier protein] <=> trans-Dodec-2-enoyl-[acp]. (3R)-3-Hydroxydodecanoyl-[acyl-carrier protein] <=> trans-Dodec-2-enoyl-[acp] + H2O (R04965, EC 4.2.1.59). Catalysed by 3-hydroxyacyl-[acyl-carrier protein] dehydratase / trans-2-decenoyl-[acyl-carrier protein] isomerase: fabA; 3-hydroxyacyl-[acyl-carrier-protein] dehydratase: fabZ.
20. trans-Dodec-2-enoyl-[acp] <=> Dodecanoyl-[acyl-carrier protein]. Dodecanoyl-[acyl-carrier protein] + NAD+ <=> trans-Dodec-2-enoyl-[acp] + NADH + H+ (R04724, EC 1.3.1.9). Catalysed by enoyl-[acyl-carrier protein] reductase I: fabI. Alternatively: Dodecanoyl-[acyl-carrier protein] + NADP+ <=> trans-Dodec-2-enoyl-[acp] + NADPH + H+ (R04725, EC 1.3.1.10). Catalysed by enoyl-[acyl-carrier protein] reductase I: fabI.
21. Dodecanoyl-[acyl-carrier protein] + Malonyl-[acyl-carrier protein] => 3-Oxotetradecanoyl-[acp]. Dodecanoyl-[acyl-carrier protein] + Malonyl-[acyl-carrier protein] <=> 3-Oxotetradecanoyl-[acp] + CO2 + Acyl-carrier protein (R04726, EC 2.3.1.41). Catalysed by 3-oxoacyl-[acyl-carrier-protein] synthase I: fabB.
22. 3-Oxotetradecanoyl-[acp] <=> (3R)-3-Hydroxytetradecanoyl-[acyl-carrier protein]. Reaction R04566.
23. (3R)-3-Hydroxytetradecanoyl-[acyl-carrier protein] <=> trans-Tetradec-2-enoyl-[acp]. (3R)-3-Hydroxytetradecanoyl-[acyl-carrier protein] <=> trans-Tetradec-2-enoyl-[acp] + H2O (R04568, EC 4.2.1.59). Catalysed by 3-hydroxyacyl-[acyl-carrier protein] dehydratase / trans-2-decenoyl-[acyl-carrier protein] isomerase: fabA; 3-hydroxyacyl-[acyl-carrier-protein] dehydratase: fabZ.
24. trans-Tetradec-2-enoyl-[acp] <=> Tetradecanoyl-[acp]. Tetradecanoyl-[acp] + NAD+ <=> trans-Tetradec-2-enoyl-[acp] + NADH + H+ (R04966, EC 1.3.1.9). Catalysed by enoyl-[acyl-carrier protein] reductase I: fabI. Alternatively: Tetradecanoyl-[acp] + NADP+ <=> trans-Tetradec-2-enoyl-[acp] + NADPH + H+ (R04967, EC 1.3.1.10). Catalysed by enoyl-[acyl-carrier protein] reductase I: fabI.
25. Tetradecanoyl-[acp] + Malonyl-[acyl-carrier protein] => 3-Oxohexadecanoyl-[acp]. Tetradecanoyl-[acp] + Malonyl-[acyl-carrier protein] <=> 3-Oxohexadecanoyl-[acp] + CO2 + Acyl-carrier protein (R04968, EC 2.3.1.41). Catalysed by 3-oxoacyl-[acyl-carrier-protein] synthase I: fabB.
26. 3-Oxohexadecanoyl-[acp] <=> (3R)-3-Hydroxypalmitoyl-[acyl-carrier protein]. Reaction R04543.
27. (3R)-3-Hydroxypalmitoyl-[acyl-carrier protein] <=> trans-Hexadec-2-enoyl-[acp]. (3R)-3-Hydroxypalmitoyl-[acyl-carrier protein] <=> trans-Hexadec-2-enoyl-[acp] + H2O (R04544, EC 4.2.1.59). Catalysed by 3-hydroxyacyl-[acyl-carrier protein] dehydratase / trans-2-decenoyl-[acyl-carrier protein] isomerase: fabA; 3-hydroxyacyl-[acyl-carrier-protein] dehydratase: fabZ.
28. trans-Hexadec-2-enoyl-[acp] <=> Hexadecanoyl-[acp]. Hexadecanoyl-[acp] + NAD+ <=> trans-Hexadec-2-enoyl-[acp] + NADH + H+ (R04969, EC 1.3.1.9). Catalysed by enoyl-[acyl-carrier protein] reductase I: fabI. Alternatively: Hexadecanoyl-[acp] + NADP+ <=> trans-Hexadec-2-enoyl-[acp] + NADPH + H+ (R04970, EC 1.3.1.10). Catalysed by enoyl-[acyl-carrier protein] reductase I: fabI.

Further reactions
* Acetyl-CoA <=> Malonyl-CoA. ATP + Acetyl-CoA + HCO3- <=> ADP + Orthophosphate + Malonyl-CoA (R00742, EC 6.4.1.2). Catalysed by acetyl-CoA carboxylase, biotin carboxylase subunit: accC (AAEY27_02395); acetyl-CoA carboxylase carboxyl transferase subunit beta: accD (AAEY27_07190); acetyl-CoA carboxylase biotin carboxyl carrier protein: accB (AAEY27_02400).
* Hexadecanoic acid => Palmitoyl-CoA. ATP + Hexadecanoic acid + CoA <=> AMP + Palmitoyl-CoA + Diphosphate (R01280, EC 6.2.1.3). Catalysed by long-chain-fatty-acid---CoA ligase: fadD (AAEY27_09770).
* Acyl-[acyl-carrier protein] + Malonyl-[acyl-carrier protein] => 3-Oxoacyl-[acyl-carrier protein]. Acyl-[acyl-carrier protein] + Malonyl-[acyl-carrier protein] <=> 3-Oxoacyl-[acyl-carrier protein] + CO2 + Acyl-carrier protein (R02768, EC 2.3.1.41). Catalysed by 3-oxoacyl-[acyl-carrier-protein] synthase I: fabB.
* (3R)-3-Hydroxyacyl-[acyl-carrier protein] <=> trans-2,3-Dehydroacyl-[acyl-carrier protein]. (3R)-3-Hydroxyacyl-[acyl-carrier protein] <=> trans-2,3-Dehydroacyl-[acyl-carrier protein] + H2O (R10208, EC 4.2.1.59). Catalysed by 3-hydroxyacyl-[acyl-carrier protein] dehydratase / trans-2-decenoyl-[acyl-carrier protein] isomerase: fabA; 3-hydroxyacyl-[acyl-carrier-protein] dehydratase: fabZ.
* trans-2,3-Dehydroacyl-[acyl-carrier protein] <=> Acyl-[acyl-carrier protein]. Acyl-[acyl-carrier protein] + NAD+ <=> trans-2,3-Dehydroacyl-[acyl-carrier protein] + NADH + H+ (R01403, EC 1.3.1.9). Catalysed by enoyl-[acyl-carrier protein] reductase I: fabI.
* trans-2,3-Dehydroacyl-[acyl-carrier protein] <=> Acyl-[acyl-carrier protein]. Acyl-[acyl-carrier protein] + NADP+ <=> trans-2,3-Dehydroacyl-[acyl-carrier protein] + NADPH + H+ (R01404, EC 1.3.1.10). Catalysed by enoyl-[acyl-carrier protein] reductase I: fabI.
* Hexadecanoyl-[acp] + Malonyl-[acyl-carrier protein] => 3-Oxostearoyl-[acp]. Hexadecanoyl-[acp] + Malonyl-[acyl-carrier protein] <=> 3-Oxostearoyl-[acp] + Acyl-carrier protein + CO2 (R07762, EC 2.3.1.41). Catalysed by 3-oxoacyl-[acyl-carrier-protein] synthase I: fabB.
* (3R)-3-Hydroxyoctadecanoyl-[acyl-carrier protein] <=> (2E)-Octadecenoyl-[acp]. (3R)-3-Hydroxyoctadecanoyl-[acyl-carrier protein] <=> (2E)-Octadecenoyl-[acp] + H2O (R07764, EC 2.3.1.-, 4.2.1.-). Catalysed by 3-hydroxyacyl-[acyl-carrier-protein] dehydratase: fabZ.
* (2E)-Octadecenoyl-[acp] <=> Octadecanoyl-[acyl-carrier protein]. (2E)-Octadecenoyl-[acp] + NADH + H+ <=> Octadecanoyl-[acyl-carrier protein] + NAD+ (R07765, EC 1.3.1.9). Catalysed by enoyl-[acyl-carrier protein] reductase I: fabI.
* trans-Dec-2-enoyl-[acp] <=> cis-Dec-3-enoyl-[acp] (R07639, EC 5.3.3.14). Catalysed by 3-hydroxyacyl-[acyl-carrier protein] dehydratase / trans-2-decenoyl-[acyl-carrier protein] isomerase: fabA.
* Long-chain fatty acid => Long-chain acyl-CoA. ATP + Long-chain fatty acid + CoA <=> AMP + Diphosphate + Long-chain acyl-CoA (R00390, EC 6.2.1.3). Catalysed by long-chain-fatty-acid---CoA ligase: fadD.

Modules complete in this genome
* beta-Oxidation, acyl-CoA synthesis (M00086)
* Fatty acid biosynthesis, elongation (M00083)
